Pathway: Histidine metabolism - Faecalibacillus intestinalis
KEGG pathway fit00340
Organism: Faecalibacillus intestinalis (Prokaryotes > Bacteria > other Bacillota > Faecalibacillus)
Derived from the reference map by orthology, which does not show that the pathway is active here.
Class: Metabolism > Amino acid metabolism

Histidine biosynthesis, PRPP => histidine (module M00026, complete in this genome)
Step 1: 5-Phospho-alpha-D-ribose 1-diphosphate <=> 1-(5-Phospho-D-ribosyl)-ATP. 1-(5-Phospho-D-ribosyl)-ATP + Diphosphate <=> ATP + 5-Phospho-alpha-D-ribose 1-diphosphate (R01071, EC 2.4.2.17). Catalysed by ATP phosphoribosyltransferase: hisG (Fi14EGH31_16740); ATP phosphoribosyltransferase regulatory subunit: hisZ (Fi14EGH31_16750).
Step 2: 1-(5-Phospho-D-ribosyl)-ATP => Phosphoribosyl-AMP. 1-(5-Phospho-D-ribosyl)-ATP + H2O <=> Phosphoribosyl-AMP + Diphosphate (R04035, EC 3.6.1.31). Catalysed by phosphoribosyl-AMP cyclohydrolase / phosphoribosyl-ATP pyrophosphohydrolase: hisI (Fi14EGH31_16680).
Step 3: Phosphoribosyl-AMP => 5-(5-Phospho-D-ribosylaminoformimino)-1-(5-phosphoribosyl)-imidazole-4-carboxamide. Phosphoribosyl-AMP + H2O <=> 5-(5-Phospho-D-ribosylaminoformimino)-1-(5-phosphoribosyl)-imidazole-4-carboxamide (R04037, EC 3.5.4.19). Catalysed by phosphoribosyl-AMP cyclohydrolase / phosphoribosyl-ATP pyrophosphohydrolase: hisI.
Step 4: 5-(5-Phospho-D-ribosylaminoformimino)-1-(5-phosphoribosyl)-imidazole-4-carboxamide <=> N-(5'-Phospho-D-1'-ribulosylformimino)-5-amino-1-(5''-phospho-D-ribosyl)-4-imidazolecarboxamide (R04640, EC 5.3.1.16). Catalysed by phosphoribosylformimino-5-aminoimidazole carboxamide ribotide isomerase: hisA (Fi14EGH31_16700).
Step 5: N-(5'-Phospho-D-1'-ribulosylformimino)-5-amino-1-(5''-phospho-D-ribosyl)-4-imidazolecarboxamide => D-erythro-1-(Imidazol-4-yl)glycerol 3-phosphate. N-(5'-Phospho-D-1'-ribulosylformimino)-5-amino-1-(5''-phospho-D-ribosyl)-4-imidazolecarboxamide + L-Glutamine <=> D-erythro-1-(Imidazol-4-yl)glycerol 3-phosphate + 1-(5'-Phosphoribosyl)-5-amino-4-imidazolecarboxamide + L-Glutamate (R04558, EC 4.3.2.10). Catalysed by imidazole glycerol-phosphate synthase subunit HisF: hisF (Fi14EGH31_16690); imidazole glycerol-phosphate synthase subunit HisH: hisH (Fi14EGH31_16710).
Step 6: D-erythro-1-(Imidazol-4-yl)glycerol 3-phosphate => 3-(Imidazol-4-yl)-2-oxopropyl phosphate. D-erythro-1-(Imidazol-4-yl)glycerol 3-phosphate <=> 3-(Imidazol-4-yl)-2-oxopropyl phosphate + H2O (R03457, EC 4.2.1.19). Catalysed by imidazoleglycerol-phosphate dehydratase: hisB (Fi14EGH31_16720).
Step 7: 3-(Imidazol-4-yl)-2-oxopropyl phosphate <=> L-Histidinol phosphate. L-Histidinol phosphate + 2-Oxoglutarate <=> 3-(Imidazol-4-yl)-2-oxopropyl phosphate + L-Glutamate (R03243, EC 2.6.1.9). Catalysed by histidinol-phosphate aminotransferase: hisC (Fi14EGH31_06200).
Step 8: L-Histidinol phosphate => L-Histidinol. L-Histidinol phosphate + H2O <=> L-Histidinol + Orthophosphate (R03013, EC 3.1.3.15). Catalysed by histidinol-phosphatase (PHP family): Fi14EGH31_02440, Fi14EGH31_06270, hisK (Fi14EGH31_16660), Fi14EGH31_27530.
Step 9: L-Histidinol => L-Histidinal. L-Histidinol + NAD+ <=> L-Histidinal + NADH + H+ (R03012, EC 1.1.1.23). Catalysed by histidinol dehydrogenase: hisD (Fi14EGH31_16730).
Step 10: L-Histidinal => L-Histidine. L-Histidinal + H2O + NAD+ <=> L-Histidine + NADH + H+ (R01163, EC 1.1.1.23). Catalysed by histidinol dehydrogenase: hisD.

Modules complete in this genome
* Histidine biosynthesis, PRPP => histidine (M00026)
